One subsystem of ecModel_batch_improved (Yeast-Species-GEMs, ec_Komagataella_pastoris_GEM), a genome-scale metabolic model of Komagataella phaffii GS115: 9 reactions and 5 genes.

1. GTP cyclohydrolase II, EC 3.5.4.25
   GTP + 3 H2O -> 2,5-diamino-4-hydroxy-6-(5-phosphoribosylamino)pyrimidine + diphosphate + formate + 2 H+  (cytoplasm)
   Genes: PAS_chr2-1_0736

2. alkaline phosphatase (dihydroneopterin) (No1)
   7,8-dihydroneopterin 3'-triphosphate + 3 H2O + 9.8155e-09 prot_C4R2X1 -> 7,8-dihydroneopterin + 2 H+ + 3 phosphate  (cytoplasm)
   Genes: PAS_chr2-2_0084

3. dihydroneopterin aldolase (No1)
   7,8-dihydroneopterin [mitochondrion] + 0.001634 prot_C4R281 [cytoplasm] -> 2-amino-6-(hydroxymethyl)-7,8-dihydropteridin-4-ol [mitochondrion] + glycolaldehyde [mitochondrion]
   Genes: PAS_chr2-2_0302

4. 2-amino-4-hydroxy-6-hydroxymethyldihydropteridine diphosphokinase (No1)
   2-amino-6-(hydroxymethyl)-7,8-dihydropteridin-4-ol [mitochondrion] + ATP [mitochondrion] + 0.001634 prot_C4R281 [cytoplasm] -> (2-amino-4-hydroxy-7,8-dihydropteridin-6-yl)methyl trihydrogen diphosphate [mitochondrion] + AMP [mitochondrion] + H+ [mitochondrion]
   Genes: PAS_chr2-2_0302

5. dihydropteroate synthase (No1)
   (2-amino-4-hydroxy-7,8-dihydropteridin-6-yl)methyl trihydrogen diphosphate [mitochondrion] + 4-aminobenzoate [mitochondrion] + 0.0025484 prot_C4R281 [cytoplasm] -> 7,8-dihydropteroate [mitochondrion] + diphosphate [mitochondrion]
   Genes: PAS_chr2-2_0302

6. dihydropteroate synthase (No1)
   2-amino-6-(hydroxymethyl)-7,8-dihydropteridin-4-ol [mitochondrion] + 4-aminobenzoate [mitochondrion] + 0.0025484 prot_C4R281 [cytoplasm] -> 7,8-dihydropteroate [mitochondrion] + H2O [mitochondrion]
   Genes: PAS_chr2-2_0302

7. dihydrofolate synthase (No1)
   7,8-dihydropteroate + ATP + L-glutamate + 0.022878 prot_C4QX69 -> ADP + dihydrofolic acid + H+ + phosphate  (cytoplasm)
   Genes: PAS_chr1-4_0009

8. tetrahydrofolate:L-glutamate gamma-ligase (ADP-forming) (No1)
   ATP + L-glutamate + THF + 0.00013889 prot_C4R747 -> 5,6,7,8-tetrahydrofolyl-L-glutamic acid + ADP + H+ + phosphate  (cytoplasm)
   Genes: PAS_chr4_0196

9. tetrahydrofolate:L-glutamate gamma-ligase (ADP-forming) (reversible) (No1)
   5,6,7,8-tetrahydrofolyl-L-glutamic acid + ADP + H+ + phosphate + 0.00013889 prot_C4R747 -> ATP + L-glutamate + THF  (cytoplasm)
   Genes: PAS_chr4_0196

Subsystem: Folate biosynthesis